A KEGG organism pathway
Organism: Qipengyuania profunda (Prokaryotes > Bacteria > Alphaproteobacteria > Qipengyuania)
Projected from a reference pathway through KEGG orthologs, so not all of it need apply to this organism.
Only part of this genome's gene assignments is listed here.

## Genes
  ligA (SD421_09840): DNA ligase (NAD+) [K01972; EC 6.5.1.2]
  dnaG (SD421_11270): DNA primase [K02316; EC 2.7.7.101]
  polA (SD421_04200): DNA polymerase I [K02335; EC 2.7.7.7]
  dnaE (SD421_10045): DNA polymerase III subunit alpha [K02337; EC 2.7.7.7]
  dnaN (SD421_09720): DNA polymerase III subunit beta [K02338; EC 2.7.7.7]
  SD421_00535: 3'-5' exonuclease [K02342; EC 2.7.7.7]
  rnhA (SD421_14155): ribonuclease HI [K03469; EC 3.1.26.4]

Name of this pathway: DNA replication - Qipengyuania profunda
KEGG pathway qpr03030
Class: Genetic Information Processing > Replication and repair
